Tetrahydrofolate biosynthesis in Millerozyma farinosa CBS 7064

Class: Cofactor biosynthesis. Proteins placed by automatic annotation (unreviewed entries).

Sub-pathway: 4-aminobenzoate from chorismate
Step 1 of 2: aminodeoxychorismate synthase (EC 2.6.1.85). Genes: Piso0_005165 (GNLVRS01_PISO0N09231g, G8Y1F9), Piso0_005165 (GNLVRS01_PISO0M09032g, G8Y4E1)
  chorismate + L-glutamine = 4-amino-4-deoxychorismate + L-glutamate [RHEA:11672]

Sub-pathway: 7,8-dihydrofolate from 2-amino-4-hydroxy-6-hydroxymethyl-7,8-dihydropteridine diphosphate and 4-aminobenzoate
Step 1 of 2: dihydropteroate synthase (EC 2.5.1.15); 2-amino-4-hydroxy-6-hydroxymethyldihydropteridine diphosphokinase (EC 2.7.6.3). Genes: Piso0_005510 (GNLVRS01_PISO0N16667g, G8XZ76), Piso0_005510 (GNLVRS01_PISO0M16270g, G8Y263)
  (7,8-dihydropterin-6-yl)methyl diphosphate + 4-aminobenzoate = 7,8-dihydropteroate + diphosphate [RHEA:19949]
  6-hydroxymethyl-7,8-dihydropterin + ATP = (7,8-dihydropterin-6-yl)methyl diphosphate + AMP + H(+) [RHEA:11412]

Not placed at a step:
Other members. Genes: Piso0_004662 (GNLVRS01_PISO0K21812g, G8Y630)
